Organism: Beta vulgaris
Source: MapMan bin assignment (PLAZA 5.0)

Genes assigned to this bin (5):
EL10Ac1g01028, EL10Ac7g16828, EL10Ac7g16831, EL10Ac9g21143, EL10Ac9g22068

MapMan bin: Protein homeostasis > proteolysis > metallopeptidase activities > aminopeptidase activities > M20-class IAA-amino acid hydrolase
Identifier: 19.4.5.6.6
Parent bin: Protein homeostasis > proteolysis > metallopeptidase activities > aminopeptidase activities
